Ac/N-end rule pathway in Penicillium digitatum
Subsystem of Pdigitatum (Penicillium-GEMs), a genome-scale metabolic model of Penicillium digitatum. It holds 6 reactions and 2 genes.
The model file names no subsystems; reactions are grouped by the subsystem or pathway that their identifiers have in BiGG, VMH, KEGG or MetaCyc, so a group may be only a fragment of its pathway.

- acetyl-CoA + an N-terminal L-alanyl-[protein] -> an N-terminal Nalpha-acetyl-L-alanyl-[protein] + CoA + H+ in the CCO-CYTOSOL. no name ENZRXN-24940, encoded by (385) and (6826).
- an N-terminal L-valyl-[protein] + acetyl-CoA -> an N-terminal Nalpha-acetyl-L-valyl-[protein] + CoA + H+ in the CCO-CYTOSOL. no name ENZRXN-24939, encoded by (385) and (6826).
- an N-terminal cysteinyl-[protein] + acetyl-CoA -> H+ + CoA + an N-terminal Nalpha-acetyl-L-cysteinyl-[protein] in the CCO-CYTOSOL. no name ENZRXN-24941, encoded by (6826) and (385).
- an N-terminal glycyl-[protein] + acetyl-CoA -> H+ + CoA + an N-terminal Nalpha-acetyl-glycyl-[protein] in the CCO-CYTOSOL. no name ENZRXN-24942, encoded by (6826) and (385).
- an N-terminal L-threonyl-[protein] + acetyl-CoA -> CoA + an N-terminal Nalpha-acetyl-L-threonyl-[protein] + H+ in the CCO-CYTOSOL. no name ENZRXN-24944, encoded by (385) and (6826).
- acetyl-CoA + an N-terminal L-seryl-[protein] -> an N-terminal Nalpha-acetyl-L-seryl-[protein] + H+ + CoA in the CCO-CYTOSOL. no name ENZRXN-24943, encoded by (385) and (6826).

Genes: 385, 6826